# Peptidoglycan biosynthesis - Rhodoferax sediminis CHu59-6-5
KEGG pathway rhf00550
Organism: Rhodoferax sediminis CHu59-6-5 (Prokaryotes > Bacteria > Betaproteobacteria > Rhodoferax)
Projected from a reference pathway through KEGG orthologs, so not all of it need apply to this organism.
Class: Metabolism > Glycan biosynthesis and metabolism

Peptidoglycan is a macromolecule made of long aminosugar strands cross-linked by short peptides. It forms the cell wall in bacteria surrounding the cytoplasmic membrane. The glycan strands are typically comprised of repeating N-acetylglucosamine (GlcNAc) and N-acetylmuramic acid (MurNAc) disaccharides. Each MurNAc is linked to a peptide of three to five amino acid residues. Disaccharide subunits are first assembled on the cytoplasmic side of the bacterial membrane on a polyisoprenoid anchor (lipid I and II). Polymerization of disaccharide subunits by transglycosylases and cross-linking of glycan strands by transpeptidases occur on the other side of the membrane. Bacterial cell wall biosynthesis inhibitors form a major class of antibiotics.

Reactions:
UDP-N-acetyl-alpha-D-glucosamine => UDP-N-acetyl-3-(1-carboxyvinyl)-D-glucosamine. Phosphoenolpyruvate + UDP-N-acetyl-alpha-D-glucosamine <=> UDP-N-acetyl-3-(1-carboxyvinyl)-D-glucosamine + Orthophosphate (R00660, EC 2.5.1.7). Catalysed by UDP-N-acetylglucosamine 1-carboxyvinyltransferase: murA (EUB48_03915).
UDP-N-acetyl-3-(1-carboxyvinyl)-D-glucosamine => UDP-N-acetylmuramate. UDP-N-acetylmuramate + NAD+ <=> UDP-N-acetyl-3-(1-carboxyvinyl)-D-glucosamine + NADH + H+ (R03191, EC 1.3.1.98). Catalysed by UDP-N-acetylmuramate dehydrogenase: EUB48_16850.
UDP-N-acetylmuramate => UDP-N-acetylmuramoyl-L-alanine. ATP + UDP-N-acetylmuramate + L-Alanine <=> ADP + Orthophosphate + UDP-N-acetylmuramoyl-L-alanine (R03193, EC 6.3.2.8). Catalysed by UDP-N-acetylmuramate--alanine ligase: EUB48_18375.
UDP-N-acetylmuramoyl-L-alanine => UDP-N-acetylmuramoyl-L-alanyl-D-glutamate. ATP + UDP-N-acetylmuramoyl-L-alanine + D-Glutamate <=> ADP + Orthophosphate + UDP-N-acetylmuramoyl-L-alanyl-D-glutamate (R02783, EC 6.3.2.9). Catalysed by UDP-N-acetylmuramoylalanine--D-glutamate ligase: EUB48_18390.
UDP-N-acetylmuramoyl-L-alanyl-gamma-D-glutamyl-L-lysine + D-Alanyl-D-alanine => UDPMurNAc(oyl-L-Ala-D-gamma-Glu-L-Lys-D-Ala-D-Ala). ATP + UDP-N-acetylmuramoyl-L-alanyl-gamma-D-glutamyl-L-lysine + D-Alanyl-D-alanine <=> ADP + Orthophosphate + UDPMurNAc(oyl-L-Ala-D-gamma-Glu-L-Lys-D-Ala-D-Ala) (R04573, EC 6.3.2.10). Catalysed by UDP-N-acetylmuramoyl-tripeptide--D-alanyl-D-alanine ligase: murF (EUB48_18400).
UDPMurNAc(oyl-L-Ala-D-gamma-Glu-L-Lys-D-Ala-D-Ala) + di-trans,poly-cis-Undecaprenyl phosphate => MurAc(oyl-L-Ala-D-gamma-Glu-L-Lys-D-Ala-D-Ala)-diphospho-undecaprenol. UDPMurNAc(oyl-L-Ala-D-gamma-Glu-L-Lys-D-Ala-D-Ala) + di-trans,poly-cis-Undecaprenyl phosphate <=> UMP + MurAc(oyl-L-Ala-D-gamma-Glu-L-Lys-D-Ala-D-Ala)-diphospho-undecaprenol (R05629, EC 2.7.8.13). Catalysed by phospho-N-acetylmuramoyl-pentapeptide-transferase: EUB48_18395.
MurAc(oyl-L-Ala-D-gamma-Glu-L-Lys-D-Ala-D-Ala)-diphospho-undecaprenol => Undecaprenyl-diphospho-N-acetylmuramoyl-(N-acetylglucosamine)-L-alanyl-gamma-D-glutamyl-L-lysyl-D-alanyl-D-alanine. MurAc(oyl-L-Ala-D-gamma-Glu-L-Lys-D-Ala-D-Ala)-diphospho-undecaprenol + UDP-N-acetyl-alpha-D-glucosamine <=> Undecaprenyl-diphospho-N-acetylmuramoyl-(N-acetylglucosamine)-L-alanyl-gamma-D-glutamyl-L-lysyl-D-alanyl-D-alanine + UDP (R05662, EC 2.4.1.227). Catalysed by UDP-N-acetylglucosamine--N-acetylmuramyl-(pentapeptide) pyrophosphoryl-undecaprenol N-acetylglucosamine transferase: murG (EUB48_18380).
UDP-N-acetylmuramoyl-L-alanyl-D-glutamate => UDP-N-acetylmuramoyl-L-alanyl-gamma-D-glutamyl-meso-2,6-diaminopimelate. ATP + UDP-N-acetylmuramoyl-L-alanyl-D-glutamate + meso-2,6-Diaminoheptanedioate <=> ADP + Orthophosphate + UDP-N-acetylmuramoyl-L-alanyl-gamma-D-glutamyl-meso-2,6-diaminopimelate (R02788, EC 6.3.2.13). Catalysed by UDP-N-acetylmuramoyl-L-alanyl-D-glutamate--2,6-diaminopimelate ligase: EUB48_18405.
UDP-N-acetylmuramoyl-L-alanyl-gamma-D-glutamyl-meso-2,6-diaminopimelate + D-Alanyl-D-alanine => UDP-N-acetylmuramoyl-L-alanyl-D-glutamyl-6-carboxy-L-lysyl-D-alanyl-D-alanine. ATP + UDP-N-acetylmuramoyl-L-alanyl-gamma-D-glutamyl-meso-2,6-diaminopimelate + D-Alanyl-D-alanine <=> ADP + Orthophosphate + UDP-N-acetylmuramoyl-L-alanyl-D-glutamyl-6-carboxy-L-lysyl-D-alanyl-D-alanine (R04617, EC 6.3.2.10). Catalysed by UDP-N-acetylmuramoyl-tripeptide--D-alanyl-D-alanine ligase: murF.
UDP-N-acetylmuramoyl-L-alanyl-D-glutamyl-6-carboxy-L-lysyl-D-alanyl-D-alanine + di-trans,poly-cis-Undecaprenyl phosphate => Undecaprenyl-diphospho-N-acetylmuramoyl-L-alanyl-D-glutamyl-meso-2,6-diaminopimeloyl-D-alanyl-D-alanine. UDP-N-acetylmuramoyl-L-alanyl-D-glutamyl-6-carboxy-L-lysyl-D-alanyl-D-alanine + di-trans,poly-cis-Undecaprenyl phosphate <=> UMP + Undecaprenyl-diphospho-N-acetylmuramoyl-L-alanyl-D-glutamyl-meso-2,6-diaminopimeloyl-D-alanyl-D-alanine (R05630, EC 2.7.8.13). Catalysed by phospho-N-acetylmuramoyl-pentapeptide-transferase: EUB48_18395.
Undecaprenyl-diphospho-N-acetylmuramoyl-L-alanyl-D-glutamyl-meso-2,6-diaminopimeloyl-D-alanyl-D-alanine => Undecaprenyl-diphospho-N-acetylmuramoyl-(N-acetylglucosamine)-L-alanyl-D-glutamyl-meso-2,6-diaminopimeloyl-D-alanyl-D-alanine. Undecaprenyl-diphospho-N-acetylmuramoyl-L-alanyl-D-glutamyl-meso-2,6-diaminopimeloyl-D-alanyl-D-alanine + UDP-N-acetyl-alpha-D-glucosamine <=> Undecaprenyl-diphospho-N-acetylmuramoyl-(N-acetylglucosamine)-L-alanyl-D-glutamyl-meso-2,6-diaminopimeloyl-D-alanyl-D-alanine + UDP (R05032, EC 2.4.1.227). Catalysed by UDP-N-acetylglucosamine--N-acetylmuramyl-(pentapeptide) pyrophosphoryl-undecaprenol N-acetylglucosamine transferase: murG.
UDP-N-acetyl-3-(1-carboxyvinyl)-D-glucosamine => UDP-N-acetylmuramate. UDP-N-acetylmuramate + NADP+ <=> UDP-N-acetyl-3-(1-carboxyvinyl)-D-glucosamine + NADPH + H+ (R03192, EC 1.3.1.98). Catalysed by UDP-N-acetylmuramate dehydrogenase: EUB48_16850.
D-Alanine <=> D-Alanyl-D-alanine. ATP + 2 D-Alanine <=> ADP + Orthophosphate + D-Alanyl-D-alanine (R01150, EC 6.3.2.4). Catalysed by D-alanine-D-alanine ligase: EUB48_18370.
trans,trans-Farnesyl diphosphate => di-trans,poly-cis-Undecaprenyl diphosphate. trans,trans-Farnesyl diphosphate + 8 Isopentenyl diphosphate <=> di-trans,poly-cis-Undecaprenyl diphosphate + 8 Diphosphate (R06447, EC 2.5.1.31). Catalysed by undecaprenyl diphosphate synthase: uppS (EUB48_09255).
di-trans,poly-cis-Undecaprenyl diphosphate => di-trans,poly-cis-Undecaprenyl phosphate. di-trans,poly-cis-Undecaprenyl diphosphate + H2O <=> di-trans,poly-cis-Undecaprenyl phosphate + Orthophosphate (R05627, EC 3.6.1.27). Catalysed by undecaprenyl-diphosphatase: EUB48_14410; undecaprenyl-diphosphatase: EUB48_10655.

Other genes on the map:
EUB48_18340: monofunctional biosynthetic peptidoglycan transglycosylase [K03814; EC 2.4.99.28]
EUB48_03785: penicillin-binding protein 1A [K05366; EC 2.4.99.28, 3.4.16.4]
EUB48_09025: penicillin-binding protein [K05366; EC 2.4.99.28, 3.4.16.4]
ftsW (EUB48_18385): putative lipid II flippase FtsW [K03588; EC 2.4.99.28]
rodA (EUB48_18300): rod shape-determining protein RodA [K05837; EC 2.4.99.28]
mrdA (EUB48_20375): penicillin-binding protein 2 [K05515; EC 3.4.16.4]
EUB48_18410: penicillin-binding protein 2 [K03587; EC 3.4.16.4]
EUB48_20240: D-alanyl-D-alanine carboxypeptidase [K07258; EC 3.4.16.4]
dacB (EUB48_00880): D-alanyl-D-alanine carboxypeptidase/D-alanyl-D-alanine-endopeptidase [K07259; EC 3.4.16.4, 3.4.21.-]

Compounds on the reference map, across all species:
UDP-N-acetyl-alpha-D-glucosamine; D-Alanine; trans,trans-Farnesyl diphosphate; UDP-N-acetylmuramoyl-L-alanyl-D-glutamate; D-Alanyl-D-alanine; UDP-N-acetylmuramate; UDP-N-acetylmuramoyl-L-alanine; di-trans,poly-cis-Undecaprenyl diphosphate; UDP-N-acetyl-3-(1-carboxyvinyl)-D-glucosamine; UDPMurNAc(oyl-L-Ala-D-gamma-Glu-L-Lys-D-Ala-D-Ala); MurAc(oyl-L-Ala-D-gamma-Glu-L-Lys-D-Ala-D-Ala)-diphospho-undecaprenol; UDP-N-acetylmuramoyl-L-alanyl-gamma-D-glutamyl-meso-2,6-diaminopimelate; UDP-N-acetylmuramoyl-L-alanyl-D-glutamyl-6-carboxy-L-lysyl-D-alanyl-D-alanine; UDP-N-acetylmuramoyl-L-alanyl-gamma-D-glutamyl-L-lysine; Undecaprenyl-diphospho-N-acetylmuramoyl-(N-acetylglucosamine)-L-alanyl-gamma-D-glutamyl-L-lysyl-D-alanyl-D-alanine; Undecaprenyl-diphospho-N-acetylmuramoyl-(N-acetylglucosamine)-L-alanyl-D-isoglutaminyl-L-lysyl-D-alanyl-D-alanine; Undecaprenyl-diphospho-N-acetylmuramoyl-(N-acetylglucosamine)-L-alanyl-D-isoglutaminyl-L-lysyl-(glycyl)5-D-alanyl-D-alanine; Crosslinked peptidoglycan; Undecaprenyl-diphospho-N-acetylmuramoyl-L-alanyl-D-glutamyl-meso-2,6-diaminopimeloyl-D-alanyl-D-alanine; Undecaprenyl-diphospho-N-acetylmuramoyl-(N-acetylglucosamine)-L-alanyl-D-glutamyl-meso-2,6-diaminopimeloyl-D-alanyl-D-alanine; Undecaprenyl-diphospho-N-acetylmuramoyl-(N-acetylglucosamine)-L-alanyl-D-isoglutaminyl-L-lysyl-(glycyl)-D-alanyl-D-alanine; Undecaprenyl-diphospho-N-acetylmuramoyl-(N-acetylglucosamine)-L-alanyl-D-isoglutaminyl-L-lysyl-(glycyl)3-D-alanyl-D-alanine; Undecaprenyl-diphospho-N-acetylmuramoyl-(N-acetylglucosamine)-L-alanyl-gamma-D-glutamyl-L-lysyl-(L-alanyl-L-alanyl)-D-alanyl-D-alanine; Undecaprenyl-diphospho-N-acetylmuramoyl-(N-acetylglucosamine)-L-alanyl-gamma-D-glutamyl-L-lysyl-(L-alanyl)-D-alanyl-D-alanine; di-trans,poly-cis-Undecaprenyl phosphate; di-trans,poly-cis-Undecaprenol; UDP-N-acetyl-alpha-D-muramoyl-L-alanyl-L-glutamate

Related pathways:
D-Amino acid metabolism; Amino sugar and nucleotide sugar metabolism; Terpenoid backbone biosynthesis
